Organism: Solanum tuberosum
Source: MapMan bin assignment (PLAZA 5.0)

Cyclin-dependent regulation (84):
- LOC102600355 (cyclin-T1-3-like)
- PGSC0003DMG400029316
- LOC102600009 (cyclin-dependent protein kinase inhibitor SMR1)
- LOC102600091 (cyclin-D4-1-like)
- LOC102580144 (putative cyclin-A3-1)
- LOC102605668 (cyclin-D1-1)
- LOC102592474 (cyclin-C1-2-like)
- PGSC0003DMG400027330
- LOC102596697 (cyclin-dependent kinase inhibitor 1-like)
- LOC102586893 (cyclin-A2-4)
- LOC102600441 (G2/mitotic-specific cyclin S13-7-like)
- LOC102581106 (cyclin-D4-1-like)
- LOC102583668 (uncharacterized LOC102583668)
- LOC102586353 (G2/mitotic-specific cyclin C13-1-like)
- PGSC0003DMG400029513
- PGSC0003DMG400006020
- LOC102578686 (uncharacterized LOC102578686)
- LOC102591981 (cyclin-dependent kinase D-3-like)
- PGSC0003DMG400041336
- LOC102581949 (G2/mitotic-specific cyclin S13-7-like)
- LOC102583955 (putative cyclin-D6-1)
- PGSC0003DMG400012007
- LOC107062156 (uncharacterized LOC107062156)
- LOC102604868 (cyclin-A2-2-like)
- LOC102584140 (G2/mitotic-specific cyclin C13-1-like)
- PGSC0003DMG400024984
- LOC102588890 (cyclin-U4-1-like)
- LOC102584026 (cyclin-dependent kinase G-2)
- LOC102587169 (cyclin-P3-1)
- LOC102583298 (cyclin-U2-2)
- PGSC0003DMG400007708
- PGSC0003DMG400021520
- PGSC0003DMG400018626
- LOC102589493 (cyclin-dependent protein kinase inhibitor SMR3-like)
- LOC102592245 (cyclin-dependent kinase G-2-like)
- PGSC0003DMG400018674
- LOC102591407 (cyclin-dependent kinase C-2-like)
- PGSC0003DMG400013313
- LOC102598342
- PGSC0003DMG400018989
- LOC102583812 (cyclin-D3-3-like)
- PGSC0003DMG400008001
- LOC102590048 (cyclin-T1-3-like)
- LOC102596668 (cyclin-dependent kinase F-1)
- PGSC0003DMG402008903
- LOC102586594 (putative cyclin-D6-1)
- LOC102585701 (cyclin-D4-2-like)
- LOC102591724 (G2/mitotic-specific cyclin-2)
- PGSC0003DMG400026170
- PGSC0003DMG400031717
- LOC102597602 (G2/mitotic-specific cyclin-2-like)
- PGSC0003DMG400043544
- LOC102582575
- LOC102586889
- PGSC0003DMG400011002
- PGSC0003DMG400023720
- LOC107059655 (cyclin-J18-like)
- LOC102579170 (cyclin-P3-1-like)
- LOC102596713 (uncharacterized LOC102596713)
- LOC102589578 (G2/mitotic-specific cyclin C13-1-like)
- LOC102586092 (G2/mitotic-specific cyclin S13-7-like)
- PGSC0003DMG400030326
- PGSC0003DMG400025868
- LOC102587746 (cyclin-D2-1-like)
- LOC102587449
- LOC102581077 (cyclin-U4-1)
- LOC102586876 (cyclin-dependent kinase inhibitor 4-like)
- PGSC0003DMG400024698
- LOC102580187 (cyclin-dependent kinases regulatory subunit 1-like)
- PGSC0003DMG400007365
- LOC102584538 (cyclin-dependent kinase inhibitor 3)
- LOC102578422 (cyclin-D3-1-like)
- PGSC0003DMG400025821
- LOC102591380 (uncharacterized LOC102591380)
- LOC102603534 (cyclin-H1-1-like)
- LOC102586704 (cyclin-L1-1)
- LOC102592569 (cyclin-dependent kinases regulatory subunit 1-like)
- PGSC0003DMG400021521
- LOC102598115 (cyclin-L1-1-like)
- PGSC0003DMG400023483
- LOC102592069 (G2/mitotic-specific cyclin S13-7-like)
- PGSC0003DMG400019205
- LOC102582703 (putative cyclin-D6-1)
- PGSC0003DMG400000470

Regulation (15):
LOC102593965, LOC102578597, LOC102579077, LOC102594398, LOC102604112, LOC102584400, LOC102580408, LOC102599247, LOC102590325, LOC102589175, LOC102579488, PGSC0003DMG401000306, LOC102593734, LOC102597921, PGSC0003DMG400011389

MapMan bin: Cell cycle organisation > cell cycle control
Identifier: 13.1
Parent bin: Cell cycle organisation
Child terms with annotated genes: Cell cycle organisation > cell cycle control > cyclin-dependent regulation (84); Cell cycle organisation > cell cycle control > regulation (15)
